Pathway: Cobalamin transport and metabolism - Methyloceanibacter caenitepidi
KEGG pathway mcg04980
Organism: Methyloceanibacter caenitepidi (Prokaryotes > Bacteria > Alphaproteobacteria > Methyloceanibacter)
Derived from the reference map by orthology, which does not show that the pathway is active here.
Only part of this genome's gene assignments is listed here.
Class: Organismal Systems > Digestive system

[Interactions and regulation (reference wiring, genes placed by orthology)]
  Key: -> activation, -| inhibition, => induced expression, =| repressed expression, --- binding, -+- dissociation, ..> indirect effect, -/- lost interaction, ... state change.
  GL4_3332 [MMAB] -> Cob(II)alamin (binding/association)
  Cobamide coenzyme --- GL4_2604 [MMAA]

[Genes]
  GL4_3332: cob(I)alamin adenosyltransferase [K00798; EC 2.5.1.17]
  GL4_2604: GTPase [K07588; EC 3.6.5.-]
